Organism: Peptoclostridium acidaminophilum DSM 3953, genome GCF_000597865.1 (Clostridia); 2 of 33 orthologous groups of one pathway present.

- Rpl7Ae, Ribosomal protein L7Ae (RNA K-turn-binding protein) (COG1358): EAL2_RS00715 (WP_025434529.1, 81 aa), EAL2_RS06585 (WP_025435603.1, 109 aa)
- RPL14A, Ribosomal protein L14E/L6E/L27E (COG2163): EAL2_RS00860 (WP_025434557.1, 92 aa)
Not found in this genome: RPP1A (COG2058), RPL13 (COG4352), RPL15A (COG1632), RPL18A (COG1727), RPL19A (COG2147), RPL20A (COG2157), RPL21A (COG2139), RPL24A (COG2075), RPL30E (COG1911), RPL31A (COG2097), Rpl32e (COG1717), RPL34A (COG2174), Rpl35A (COG2451), RPL43A (COG1997), RPL37A (COG2126), RPL39 (COG2167), RPL40A (COG1552), RPL42A (COG1631), RPS3A (COG1890), RPS4A (COG1471), RPS6A (COG2125), RPS8A (COG2007), RPS17A (COG1383), RPS19A (COG2238), RPS24A (COG2004), RPS25 (COG4901), RPS26B (COG4830), RPS27ae (COG1998), RPS27A (COG2051), RPS28A (COG2053), RPS30 (COG4919)

Pathway or system: Archaeal ribosomal proteins.
